Organism: Aminivibrio pyruvatiphilus. Proteins placed by automatic annotation (unreviewed entries).

Sub-pathway: CoA from (R)-pantothenate
Step 1 of 5: pantothenate kinase (EC 2.7.1.33). Genes: coaX (C8D99_12111, A0A4R8M1W7)
  (R)-pantothenate + ATP = (R)-4'-phosphopantothenate + ADP + H(+) [RHEA:16373]
Step 3 of 5: phosphopantothenoylcysteine decarboxylase (EC 4.1.1.36); phosphopantothenate--cysteine ligase (CTP) (EC 6.3.2.5). Genes: coaBC (C8D99_10444, A0A4R8MD87)
  N-[(R)-4-phosphopantothenoyl]-L-cysteine + H(+) = (R)-4'-phosphopantetheine + CO2 [RHEA:16793]
  (R)-4'-phosphopantothenate + L-cysteine + CTP = N-[(R)-4-phosphopantothenoyl]-L-cysteine + CMP + diphosphate + H(+) [RHEA:19397]
Step 4 of 5: pantetheine-phosphate adenylyltransferase (EC 2.7.7.3). Genes: coaD (C8D99_10435, A0A4R8MC72)
  (R)-4'-phosphopantetheine + ATP + H(+) = 3'-dephospho-CoA + diphosphate [RHEA:19801]
Step 5 of 5: dephospho-CoA kinase (EC 2.7.1.24). Genes: coaE (C8D99_10483, A0A4R8M8I9)
  3'-dephospho-CoA + ATP = ADP + CoA + H(+) [RHEA:18245]

Pathway: coenzyme A biosynthesis (cofactor biosynthesis) in Aminivibrio pyruvatiphilus.
